Organism: Gordonibacter urolithinfaciens DSM 27213T, genome GCF_900199375.1 (Actinomycetota); 7 of 9 orthologous groups of one pathway present.

- SecA, Preprotein translocase subunit SecA (COG0653): BN3560_RS01980 (WP_096226837.1, 937 aa)
- SecE, Preprotein translocase subunit SecE (COG0690): BN3560_RS02695 (WP_015539792.1, 145 aa)
- SecG, Protein translocase subunit SecG (COG1314): BN3560_RS13730 (WP_041238829.1, 84 aa)
- SecY, Preprotein translocase subunit SecY (COG0201): BN3560_RS02875 (WP_087192276.1, 426 aa)
- Srp, Signal recognition particle GTPase Srp/Ffh (COG0541): BN3560_RS13300 (WP_096228420.1, 471 aa)
- FtsY, Signal recognition particle GTPase FtsY (COG0552): BN3560_RS13295 (WP_096228419.1, 306 aa)
- YidC, Membrane protein insertase Oxa1/YidC/SpoIIIJ (COG0706): BN3560_RS07095 (WP_096227515.1, 256 aa)
Not found in this genome: SecB (COG1952), Oxa1 (COG1422)

Pathway or system: Sec pathway.
